N-acetylneuraminate degradation in Sharpea porci

Class: Amino-sugar metabolism. Proteins placed by automatic annotation (unreviewed entries).

Sub-pathway: D-fructose 6-phosphate from N-acetylneuraminate
Step 3 of 5: N-acylglucosamine-6-phosphate 2-epimerase (EC 5.1.3.9). Genes: nanE (FYJ79_04720, A0A844FT86), nanE (FYJ79_05105, A0A844FUC9)
  an N-acyl-D-glucosamine 6-phosphate = an N-acyl-D-mannosamine 6-phosphate [RHEA:23932]
Step 5 of 5: glucosamine-6-phosphate deaminase (EC 3.5.99.6). Genes: nagB (FYJ79_04020, A0A844FTL7)
  alpha-D-glucosamine 6-phosphate + H2O = beta-D-fructose 6-phosphate + NH4(+) [RHEA:12172]
